A KEGG organism pathway
Organism: Hydrocarboniclastica marina (Prokaryotes > Bacteria > other Gammaproteobacteria > Hydrocarboniclastica)
Genes are placed on KEGG's reference pathway by orthology. The organism may not use every step.

## Reactions
  D-Glucose 1-phosphate => dTDP-glucose. dTTP + D-Glucose 1-phosphate <=> Diphosphate + dTDP-glucose (R02328, EC 2.7.7.24). Catalysed by glucose-1-phosphate thymidylyltransferase: rfbA (soil367_11285).
  dTDP-glucose => dTDP-4-oxo-6-deoxy-D-glucose. dTDP-glucose <=> dTDP-4-oxo-6-deoxy-D-glucose + H2O (R06513, EC 4.2.1.46). Catalysed by dTDP-glucose 4,6-dehydratase: rfbB (soil367_11290).

This pathway is Acarbose and validamycin biosynthesis - Hydrocarboniclastica marina.
KEGG pathway hmi00525
Class: Metabolism > Biosynthesis of other secondary metabolites
